volatile benzenoid biosynthesis I (ester formation)

Organism: Dianthus caryophyllus
Source: CarnationCyc enzyme list, placed on PMN pathways by enzyme name (computationally predicted pathway/genome database)

Reaction steps:
1. benzyl alcohol + acetyl-CoA => benzyl acetate + coenzyme A (EC 2.3.1.224; RXN-6762)
   no enzyme is linked to this step in the database
2. benzyl alcohol + benzoyl-CoA => benzyl benzoate + coenzyme A (EC 2.3.1.196; RXN-6724)
   enzyme: benzoyl-CoA:benzyl alcohol benzoyltransferase, encoded by DCA43723, DCA43724, DCA43725, DCA43726, DCA50416, DCA43727, DCA43728, DCA61942, DCA61943, DCA7127, DCA7129, DCA7130, DCA7133, DCA32387, DCA32388, DCA41229
3. S-adenosyl-L-methionine + salicylate => methylsalicylate + S-adenosyl-L-homocysteine (EC 2.1.1.274; RXN-6723)
   enzyme: salicylate 1-O-methyltransferase, encoded by DCA60773, DCA40019, DCA56800, DCA12196, DCA29110, DCA16855
4. S-adenosyl-L-methionine + benzoate => methyl benzoate + S-adenosyl-L-homocysteine (EC 2.1.1.273; RXN-6722)
   no enzyme is linked to this step in the database

Genes (22): DCA43723, DCA43724, DCA43725, DCA43726, DCA50416, DCA43727, DCA43728, DCA61942, DCA61943, DCA7127, DCA7129, DCA7130, DCA7133, DCA32387, DCA32388, DCA41229, DCA60773, DCA40019, DCA56800, DCA12196, DCA29110, DCA16855

Identifier: PWY-4203
Pathway class: Volatile Benzenoid Biosynthesis
Evidence in the reference record: author statement, experimental
References: PMID 15326281, 12732318, 9489012, 14617060, 12226525

Summary (from the reference record of this pathway):
General information: A broad variety of volatile ester compounds have been found to constitute components of complex cocktails in numerous plants emitted to serve in both reproductive and vegetative processes. More than 1.000 low-molecular-weight organic compounds have been identified to date [PMID 15326281], most of them components of floral scents. The flower volatiles function as pollinator attractants but may also be involved in defense mechanism, such as airborne signals to attract natural predators of herbivores [PMID 12732318], to directly repel herbivores or to activate defense-related genes in neighboring plants or healthy tissue in infected plants. Methylbenzoate, methylsalicylate, benzylbenzoate and benzylacetate are found and investigated in floral scents of Clarkia breweri and Arabidopsis thaliana. Together with cinnamoic esters, terpenoids, fatty acid derivatives, C5-branched compounds, and various nitrogen and sulfur containing compounds [PMID 15326281] benzenoid esters form the core of physiologically active volatiles in plants. Certain volatiles such as methylsalicylate and methyl jasmonate (jasmonic acid biosynthesis) are also thought to be involved in cell-to-cell signaling. Special information: The acetyl CoA:acetyl alcohol acetyltransferase (BEAT) catalyzes the formation of benzylacetate in Clarkia breweri which represents 20 to 40% of the total scent output of this plant. Two other major volatiles benzylbenzoate and methylsalicylate account for 5% each of the scent [PMID 9489012]. In Arabidopsis thaliana the emission of methylsalicylate and methylbenzoate has been observed as a response to biotic and abiotic stress. The enzyme(s) catalyzing those reactions SAMT (salicylic acid methyltransferase) and BAMT (benzoic acid methyltransferase) - together with the THeobromine synthase termed as SABATH family - represent a structural related group with no significant sequence similarity to other methyltransferases. The Arabidopsis thaliana gene AtBSMT1 and its ortholog in Arabidopsis lyrata (AlBSMT1) can use both substrates (salicylic acid, benzoic acid) but express different substrate affinities [PMID 14617060]. Benzoyl-coenzyme A (CoA):benzyl alcohol benzoyl transferase (BEBT) identified from Clarkia breweri catalyzes the formation of benzylbenzoate (a major volatile) with a broader substrate specificity towards other alcohols and acetyl CoAs. Interestingly, the most similar protein to BEBT found in Arabidopsis does not accept benzoyl CoA but catalyzes the formation of cis-3-hexen-1-yl acetate, another green-leaf volatile using acetyl CoA as substrate [PMID 12226525].
